Amino acid metabolism > degradation > lysine > D-2-hydroxyglutarate synthase
Triticum aestivum, MapMan bin assignment (PLAZA 5.0)

Identifier: 4.2.4.3
Parent bin: Amino acid metabolism > degradation > lysine

Genes assigned to this bin (3):
- LOC123044889 (uncharacterized LOC123044889)
- LOC123120132 (uncharacterized LOC123120132)
- LOC123180973 (uncharacterized LOC123180973)
